Methionine biosynthesis in Halomarina sp. BCD28

Genome GCF_024227715.1 (Euryarchaeota); 6 of 10 orthologous groups present.

- ThrA, Homoserine dehydrogenase (COG0460; EC 1.1.1.3): NKG96_RS03795 (WP_254537128.1, 318 aa)
- MetC, Cystathionine gamma-synthase (COG0626; EC 2.5.1.48): NKG96_RS02395 (WP_254536861.1, 418 aa), NKG96_RS05845 (WP_254537542.1, 395 aa), NKG96_RS19100 (WP_254538645.1, 394 aa)
- MET2, Homoserine O-acetyltransferase (COG2021; EC 2.3.1.31): NKG96_RS08960 (WP_254534587.1, 275 aa), NKG96_RS15915 (WP_254536155.1, 402 aa)
- MET17, O-acetylhomoserine sulfhydrylase (COG2873; EC 2.5.1.49): NKG96_RS15920 (WP_254536156.1, 442 aa), NKG96_RS17730 (WP_254538467.1, 432 aa)
- MetE, Methionine synthase II (cobalamin-independent) (COG0620; EC 2.1.1.14): NKG96_RS10020 (WP_254534802.1, 376 aa), NKG96_RS10025 (WP_254534803.1, 330 aa)
- MetK2, Archaeal S-adenosylmethionine synthetase (COG1812; EC 2.5.1.6): NKG96_RS09200 (WP_254534639.1, 401 aa)
Not found in this genome: MetA (COG1897), MetH1 (COG0646), MetH2 (COG1410), MetK (COG0192)
